A KEGG organism pathway
Organism: Terriglobus saanensis (Prokaryotes > Bacteria > Acidobacteriota > Terriglobus)
Projected from a reference pathway through KEGG orthologs, so not all of it need apply to this organism.

## Reaction sequence 1 (genes listed for only part of it)
1) L-Aspartate => 4-Phospho-L-aspartate. ATP + L-Aspartate <=> ADP + 4-Phospho-L-aspartate (R00480, EC 2.7.2.4). Catalysed by aspartate kinase: AciPR4_0859.
2) 4-Phospho-L-aspartate => L-Aspartate 4-semialdehyde. L-Aspartate 4-semialdehyde + Orthophosphate + NADP+ <=> 4-Phospho-L-aspartate + NADPH + H+ (R02291, EC 1.2.1.11). Catalysed by aspartate-semialdehyde dehydrogenase: AciPR4_0860, AciPR4_0946.
3) L-Aspartate 4-semialdehyde => (2S,4S)-4-Hydroxy-2,3,4,5-tetrahydrodipicolinate. L-Aspartate 4-semialdehyde + Pyruvate <=> (2S,4S)-4-Hydroxy-2,3,4,5-tetrahydrodipicolinate + H2O (R10147, EC 4.3.3.7). Catalysed by 4-hydroxy-tetrahydrodipicolinate synthase: AciPR4_0853.
4) (2S,4S)-4-Hydroxy-2,3,4,5-tetrahydrodipicolinate => 2,3,4,5-Tetrahydrodipicolinate. 2,3,4,5-Tetrahydrodipicolinate + NAD+ + H2O <=> (2S,4S)-4-Hydroxy-2,3,4,5-tetrahydrodipicolinate + NADH + H+ (R04198, EC 1.17.1.8). Catalysed by 4-hydroxy-tetrahydrodipicolinate reductase: AciPR4_0858. Alternatively: 2,3,4,5-Tetrahydrodipicolinate + NADP+ + H2O <=> (2S,4S)-4-Hydroxy-2,3,4,5-tetrahydrodipicolinate + NADPH + H+ (R04199, EC 1.17.1.8). Catalysed by 4-hydroxy-tetrahydrodipicolinate reductase: AciPR4_0858.
5) 2,3,4,5-Tetrahydrodipicolinate => N-Succinyl-2-L-amino-6-oxoheptanedioate. Succinyl-CoA + 2,3,4,5-Tetrahydrodipicolinate + H2O <=> CoA + N-Succinyl-2-L-amino-6-oxoheptanedioate (R04365, EC 2.3.1.117). Catalysed by 2,3,4,5-tetrahydropyridine-2,6-dicarboxylate N-succinyltransferase: AciPR4_0848.
6) N-Succinyl-2-L-amino-6-oxoheptanedioate <=> N-Succinyl-LL-2,6-diaminoheptanedioate. N-Succinyl-LL-2,6-diaminoheptanedioate + 2-Oxoglutarate <=> N-Succinyl-2-L-amino-6-oxoheptanedioate + L-Glutamate (R04475, EC 2.6.1.17). Catalysed by acetylornithine/N-succinyldiaminopimelate aminotransferase: AciPR4_1982, AciPR4_2054.
7) N-Succinyl-LL-2,6-diaminoheptanedioate => LL-2,6-Diaminoheptanedioate. Reaction R02734. No gene is listed for this step.
8) LL-2,6-Diaminoheptanedioate <=> meso-2,6-Diaminoheptanedioate (R02735, EC 5.1.1.7). Catalysed by diaminopimelate epimerase: AciPR4_0714.
9) meso-2,6-Diaminoheptanedioate => L-Lysine. meso-2,6-Diaminoheptanedioate <=> L-Lysine + CO2 (R00451, EC 4.1.1.20). Catalysed by diaminopimelate decarboxylase: AciPR4_1512.

## Further reactions
meso-2,6-Diaminoheptanedioate => UDP-N-acetylmuramoyl-L-alanyl-gamma-D-glutamyl-meso-2,6-diaminopimelate. ATP + UDP-N-acetylmuramoyl-L-alanyl-D-glutamate + meso-2,6-Diaminoheptanedioate <=> ADP + Orthophosphate + UDP-N-acetylmuramoyl-L-alanyl-gamma-D-glutamyl-meso-2,6-diaminopimelate (R02788, EC 6.3.2.13). Catalysed by UDP-N-acetylmuramoyl-L-alanyl-D-glutamate--2,6-diaminopimelate ligase: AciPR4_1162.
UDP-N-acetylmuramoyl-L-alanyl-gamma-D-glutamyl-meso-2,6-diaminopimelate => UDP-N-acetylmuramoyl-L-alanyl-D-glutamyl-6-carboxy-L-lysyl-D-alanyl-D-alanine. ATP + UDP-N-acetylmuramoyl-L-alanyl-gamma-D-glutamyl-meso-2,6-diaminopimelate + D-Alanyl-D-alanine <=> ADP + Orthophosphate + UDP-N-acetylmuramoyl-L-alanyl-D-glutamyl-6-carboxy-L-lysyl-D-alanyl-D-alanine (R04617, EC 6.3.2.10). Catalysed by UDP-N-acetylmuramoyl-tripeptide--D-alanyl-D-alanine ligase: AciPR4_0911.
L-Homoserine <=> L-Aspartate 4-semialdehyde. L-Homoserine + NAD+ <=> L-Aspartate 4-semialdehyde + NADH + H+ (R01773, EC 1.1.1.3). Catalysed by homoserine dehydrogenase: AciPR4_3474.
L-Homoserine <=> L-Aspartate 4-semialdehyde. L-Homoserine + NADP+ <=> L-Aspartate 4-semialdehyde + NADPH + H+ (R01775, EC 1.1.1.3). Catalysed by homoserine dehydrogenase: AciPR4_3474.

## Other genes on the map
AciPR4_0456: hypothetical protein [K05826]

Name of this pathway: Lysine biosynthesis - Terriglobus saanensis
KEGG pathway tsa00300
Class: Metabolism > Amino acid metabolism
